A KEGG organism pathway
Organism: Penaeus japonicus (kuruma prawn) (Eukaryotes > Animals > other Arthropods > Crustaceans)
The steps and any description are KEGG's general ones. This genome's genes are matched to them by orthology.

## Interactions and regulation (reference wiring, genes placed by orthology)
- L-Leucine inhibits 122257937 [SESN2].
- 122257937 [SESN2] inhibits mio/Wdr24/Sec13.
- mio/Wdr24/Sec13 inhibits Iml1/Nprl2/Nprl3.
- Iml1/Nprl2/Nprl3 inhibits RagA-B.
- RagA-B binds RagC-D.
- AMP activates AMPKalpha.
- AMPKalpha activates the complex of Tsc1/gig + 122245169 [TBC1D7] by phosphorylation.
- AMPKalpha inhibits mTor by phosphorylation.
- The complex of Tsc1/gig + 122245169 [TBC1D7] inhibits Rheb.
- Rheb activates mTor.
- mTor binds Lst8, raptor and Tti1.
- mTor activates 122254529 [CLIP1]/122256789 [CLIP1], Lpin and 122256461 [RPS6KB] by phosphorylation.
- mTor inhibits 122251857 [ULK2] by phosphorylation.
- 122256461 [RPS6KB] activates eIF4B and RpS6 by phosphorylation.
- The complex of Lkb1 + Stlk + Mo25 activates AMPKalpha by phosphorylation.
- 122243996 [SLC38A9] activates Lamtor1 group (Lamtor1, Lamtor2, Lamtor3, Lamtor4).
- Lamtor1 group activates the complex of RagA-B + RagC-D.
- The complex of RagA-B + RagC-D activates mTor.
- Vha55 group (Vha55, Vha44, Vha26, Vha14-1, Vha13, VhaSFD, 122249954 [ATPeV1A], 122249207 [ATPeV1D]) activates Lamtor1 group.
- 122248563 [FNIP2] binds BHD.
- The complex of BHD + 122248563 [FNIP2] activates the complex of RagA-B + RagC-D.
- 122242447 [SKP2] inhibits RagA-B by ubiquitination.
- Wnt2 group (Wnt2, 122247722 [WNT1], 122262263 [WNT2], 122249628 [WNT4], 122247723 [WNT6], 122249352 [WNT8], 122244956 [WNT9], 122250622 [WNT10], 122260583 [WNT16]) activates the complex of fz group (fz, 122267421 [FZD4], 122254547 [FZD5_8], 122253086 [FZD9_10]) + arr.
- The complex of fz group + arr activates 122259953 [DVL].
- 122259953 [DVL] inhibits sgg.
- sgg activates the complex of Tsc1/gig + 122245169 [TBC1D7] by phosphorylation.
- fz group binds arr.
- LOC122248687 inhibits Phosphatidylinositol-3,4,5-trisphosphate by phosphorylation.
- Phosphatidylinositol-3,4,5-trisphosphate activates Pdk1.
- Pdk1 activates Akt by phosphorylation.
- Akt activates IKKbeta.
- Akt inhibits the complex of Tsc1/gig + 122245169 [TBC1D7] by phosphorylation.
- IKKbeta activates mTor by phosphorylation.
- mTor binds rictor.
- mTor activates Rho1, Pkc53E and 122242488 [SGK1] by phosphorylation.
- rictor binds Sin1 and 122252259 [PRR5].
- 122249520 [INSR] activates drk and chico.
- drk activates Sos.
- Sos activates Ras85D.
- Ras85D activates Raf.
- Raf activates Dsor1 by phosphorylation.
- Dsor1 activates rl by phosphorylation.
- rl activates S6kII by phosphorylation.
- rl inhibits the complex of Tsc1/gig + 122245169 [TBC1D7] by phosphorylation.
- S6kII inhibits the complex of Tsc1/gig + 122245169 [TBC1D7] by phosphorylation.
- 122256461 [RPS6KB] inhibits chico by phosphorylation.

## Genes
- 122262263: wingless-type MMTV integration site family, member 2 [K00182]
- 122249628: wingless-type MMTV integration site family, member 4 [K00408]
- 122247723: wingless-type MMTV integration site family, member 6 [K00445]
- Wnt2 (122258171): wingless-type MMTV integration site family, member 7 [K00572]
- 122249352: wingless-type MMTV integration site family, member 8 [K00714]
- 122244956: wingless-type MMTV integration site family, member 9 [K01064]
- LOC122248687 (122248687): phosphatidylinositol-3,4,5-trisphosphate 3-phosphatase and dual-specificity protein phosphatase PTEN [K01110; EC 3.1.3.16, 3.1.3.48, 3.1.3.67]
- 122250622: wingless-type MMTV integration site family, member 10 [K01357]
- 122260583: wingless-type MMTV integration site family, member 16 [K01558]
- VhaSFD (122264340): V-type H+-transporting ATPase subunit H [K02144]
- 122249954: V-type H+-transporting ATPase subunit A [K02145; EC 7.1.2.2]
- Vha55 (122260509): V-type H+-transporting ATPase subunit B [K02147]
- Vha44 (122246452): V-type H+-transporting ATPase subunit C [K02148]
- 122249207: V-type H+-transporting ATPase subunit D [K02149]
- Vha26 (122253849): V-type H+-transporting ATPase subunit E [K02150]
- Vha14-1 (122264363): V-type H+-transporting ATPase subunit F [K02151]
- Vha13 (122257567): V-type H+-transporting ATPase subunit G [K02152]
- 122259953: segment polarity protein dishevelled [K02353]
- 122267421: frizzled-4-like [K02354]
- 122254547: frizzled 5/8 [K02375]
- fz (122254816): frizzled 1/7 [K02432]
- Pkc53E (122266532): classical protein kinase C alpha type [K02677; EC 2.7.11.13]
- 122253086: frizzled 9/10 [K02842]
- RpS6 (122245728): small subunit ribosomal protein S6e [K02991]
- arr (122257596): low density lipoprotein receptor-related protein 5/6 [K03068]
- sgg (122258241): glycogen synthase kinase-3 beta-like isoform X1 [K03083; EC 2.7.11.26]
- Sos (122266451): son of sevenless [K03099]
- 122247722: wingless-type MMTV integration site family, member 1 [K03209]
- eIF4B (122242974): translation initiation factor 4B [K03258]
- 122242447: F-box and leucine-rich repeat protein 1 (S-phase kinase-associated protein 2) [K03875]
- drk (122262904): growth factor receptor-bound protein 2 [K04364]
- Raf (122261263): B-Raf proto-oncogene serine/threonine-protein kinase [K04365; EC 2.7.11.1]
- Dsor1 (122257335): mitogen-activated protein kinase kinase 1 [K04368; EC 2.7.12.2]
- Lamtor3 (122251760): ragulator complex protein LAMTOR3 [K04370]
- rl (122250500): mitogen-activated protein kinase 1-like [K04371; EC 2.7.11.24]
- S6kII (122247181): ribosomal protein S6 kinase alpha-1/2/3/6 [K04373; EC 2.7.11.1]
- Akt (122267656): RAC serine/threonine-protein kinase [K04456; EC 2.7.11.1]
- IKKbeta (122243754): inhibitor of nuclear factor kappa-B kinase subunit alpha [K04467; EC 2.7.11.10]
- Rho1 (122268151): Ras homolog gene family, member A [K04513]
- 122249520: uncharacterized protein LOC122249520 [K04527; EC 2.7.10.1]
- 122256461: ribosomal protein S6 kinase beta [K04688; EC 2.7.11.1]
- Pdk1 (122258341): 3-phosphoinositide dependent protein kinase-1 [K06276; EC 2.7.11.1]
- CD98hc (122244060): solute carrier family 3, member 2 [K06519]
- AMPKalpha (122244233): 5'-AMP-activated protein kinase, catalytic alpha subunit [K07198; EC 2.7.11.31]
- mTor (122260378): serine/threonine-protein kinase mTOR [K07203; EC 2.7.11.1]
- raptor (122243661): regulatory associated protein of mTOR [K07204]
- Tsc1 (122249197): tuberous sclerosis 1 [K07206]
- gig (122268049): tuberous sclerosis 2 [K07207]
- Rheb (122247362): Ras homolog enriched in brain [K07208]
- Lkb1 (122267071): serine/threonine-protein kinase 11 [K07298; EC 2.7.11.1]
- Ras85D (122243034): GTPase KRas [K07827]
- Lst8 (122263938): target of rapamycin complex subunit LST8 [K08266]
- rictor (122252700): rapamycin-insensitive companion of mTOR [K08267]
- 122251857: serine/threonine-protein kinase ULK2 [K08269; EC 2.7.11.1]
- Stlk (122248689): STE20-related kinase adapter protein alpha [K08271]
- Mo25 (122261919): calcium binding protein 39 [K08272]
- BHD (122256980): folliculin [K09594]
- 122254529: CAP-Gly domain-containing linker protein 1-like isoform X1 [K10421]
- 122256789: CAP-Gly domain-containing linker protein 1-like isoform X1 [K10421]
- 122242488: serum/glucocorticoid-regulated kinase 1 [K13302; EC 2.7.11.1]
- Sec13 (122262499): protein transport protein SEC13 [K14004]
- 122243996: solute carrier family 38 (sodium-coupled neutral amino acid transporter), member 9 [K14995]
- Lpin (122265904): phosphatidate phosphatase LPIN [K15728; EC 3.1.3.4]
- chico (122248311): insulin receptor substrate 1 [K16172]
- RagA-B (122258065): Ras-related GTP-binding protein A/B [K16185]
- RagC-D (122259555): Ras-related GTP-binding protein C/D [K16186]
- 122257937: sestrin 2 [K20394]
- 122245169: TBC1 domain family member 7 [K20396]
- Lamtor1 (122245126): ragulator complex protein LAMTOR1 [K20397]
- Lamtor2 (122247118): ragulator complex protein LAMTOR2 [K20398]
- Lamtor4 (122244423): ragulator complex protein LAMTOR4 [K20399]
- 122248563: folliculin-interacting protein 2 [K20401]
- Tti1 (122245785): TELO2-interacting protein 1 homolog [K20403]
- Iml1 (122261002): SEA/GATOR complex protein SEA1/DEPDC5 [K20404]
- Nprl2 (122248268): nitrogen permease regulator 2 [K20405]
- Nprl3 (122242645): nitrogen permease regulator 3 [K20406]
- mio (122248002): SEA/GATOR complex protein SEA4/MIOS [K20407]
- Wdr24 (122263020): SEA/GATOR complex protein SEA2/WDR24 [K20408]
- Sin1 (122246367): target of rapamycin complex 2 subunit MAPKAP1/AVO1 [K20410]
- 122252259: proline-rich protein 5 [K20411]

The pathway described above: mTOR signaling pathway - Penaeus japonicus (kuruma prawn)
KEGG pathway pja04150
Class: Environmental Information Processing > Signal transduction

The mammalian (mechanistic) target of rapamycin (mTOR) is a highly conserved serine/threonine protein kinase, which exists in two complexes termed mTOR complex 1 (mTORC1) and 2 (mTORC2). mTORC1 contains mTOR, Raptor, PRAS40, Deptor, mLST8, Tel2 and Tti1. mTORC1 is activated by the presence of growth factors, amino acids, energy status, stress and oxygen levels to regulate several biological processes, including lipid metabolism, autophagy, protein synthesis and ribosome biogenesis. On the other hand, mTORC2, which consists of mTOR, mSin1, Rictor, Protor, Deptor, mLST8, Tel2 and Tti1, responds to growth factors and controls cytoskeletal organization, metabolism and survival.
